A KEGG organism pathway
Organism: Halorubrum lacusprofundi (Prokaryotes > Archaea > Methanobacteriota > Halorubrum)
Genes are placed on KEGG's reference pathway by orthology. The organism may not use every step.

## Reactions
Sulfoacetyl-CoA => Sulfoacetaldehyde. Sulfoacetaldehyde + CoA + NADP+ <=> Sulfoacetyl-CoA + NADPH + H+ (R09557, EC 1.2.1.81). Catalysed by sulfoacetaldehyde dehydrogenase: Hlac_0665.
Taurine => 5-L-Glutamyl-taurine. (5-L-Glutamyl)-peptide + Taurine <=> Peptide + 5-L-Glutamyl-taurine (R01687, EC 2.3.2.2). Catalysed by gamma-glutamyltranspeptidase / glutathione hydrolase: Hlac_2090.
L-Alanine <=> Pyruvate. L-Alanine + NAD+ + H2O <=> Pyruvate + Ammonia + NADH + H+ (R00396, EC 1.4.1.1). Catalysed by alanine dehydrogenase: Hlac_0439.

This pathway is Taurine and hypotaurine metabolism - Halorubrum lacusprofundi.
KEGG pathway hla00430
Class: Metabolism > Metabolism of other amino acids
